# Enterobacter asburiae CRE21025

Carbohydrate-active enzymes of this genome, by CAZy family (locus or protein name [GenBank protein]).
Taxonomy ID: 61645
Lineage: cellular organisms; Bacteria; Pseudomonadati; Pseudomonadota; Gammaproteobacteria; Enterobacterales; Enterobacteriaceae; Enterobacter; Enterobacter cloacae complex
Glycoside Hydrolases (GH) in 64 proteins; GlycosylTransferases (GT) in 44 proteins; Carbohydrate Esterases (CE) in 8 proteins; Carbohydrate-Binding Modules (CBM) in 13 proteins

GH1 (7): EAG21025_00480 [BEU76735.1]; EAG21025_12890 [BEU77976.1]; EAG21025_27710 [BEU79458.1]; EAG21025_28650 (AscB) [BEU79552.1]; EAG21025_31070 [BEU79794.1]; EAG21025_33490 [BEU80036.1]; EAG21025_35080 [BEU80195.1]
GH2 (2): EAG21025_09470 [BEU77634.1]; EAG21025_22240 [BEU78911.1]
GH3 (3): EAG21025_28560 (BglX) [BEU79543.1]; EAG21025_17410 [BEU78428.1]; EAG21025_16180 (NagZ) [BEU78305.1]
GH4 (3): EAG21025_17040 [BEU78391.1]; EAG21025_31590 [BEU79846.1]; EAG21025_00200 [BEU76707.1]
GH5 (1): EAG21025_04940 [BEU77181.1]
GH8 (2): EAG21025_40500 (BcsZ) [BEU80737.1]; EAG21025_40580 [BEU80745.1]
GH13 (6): EAG21025_01540 [BEU76841.1]; EAG21025_26840 (AmyA) [BEU79371.1]; EAG21025_23780 [BEU79065.1]; EAG21025_21050 [BEU78792.1]; EAG21025_22050 (TreY) [BEU78892.1]; EAG21025_04570 (TreC) [BEU77144.1]
GH18+CBM5+CBM5 (1): EAG21025_13810 [BEU78068.1]
GH19+CBM73 (1): EAG21025_13830 [BEU78070.1]
GH20 (1): EAG21025_04610 [BEU77148.1]
GH23 (5): EAG21025_31870 (MltF) [BEU79874.1]; EAG21025_25350 (EmtA) [BEU79222.1]; EAG21025_35530 (MltC) [BEU80240.1]; EAG21025_13820 (IagB) [BEU78069.1]; EAG21025_05920 (SltY) [BEU77279.1]
GH23+CBM50+CBM50 (1): EAG21025_07820 (MltD) [BEU77469.1]
GH24 (3): EAG21025_36680 [BEU80355.1]; EAG21025_18580 [BEU78545.1]; EAG21025_02990 [BEU76986.1]
GH31 (2): EAG21025_00860 (YicI) [BEU76773.1]; EAG21025_13110 [BEU77998.1]
GH32 (2): EAG21025_22380 [BEU78925.1]; EAG21025_28340 [BEU79521.1]
GH36 (1): EAG21025_37360 [BEU80423.1]
GH37 (2): EAG21025_25310 [BEU79218.1]; EAG21025_40360 [BEU80723.1]
GH43 (1): EAG21025_06920 [BEU77379.1]
GH43+CBM91 (1): EAG21025_04740 [BEU77161.1]
GH65 (1): EAG21025_23710 [BEU79058.1]
GH73 (1): EAG21025_15910 (FlgJ) [BEU78278.1]
GH77 (1): EAG21025_39700 (MalQ) [BEU80657.1]
GH94 (1): EAG21025_18480 (fragment) [BEU78535.1]
GH102 (1): EAG21025_34440 (MltA) [BEU80131.1]
GH103 (1): EAG21025_33330 (MltB) [BEU80020.1]
GH186 (2): EAG21025_21170 [BEU78804.1]; EAG21025_15610 (MdoG) [BEU78248.1]
GHnc (4): EAG21025_43350 [BEU81022.1]; EAG21025_00260 [BEU76713.1]; EAG21025_01550 [BEU76842.1]; EAG21025_16090 (YceG) [BEU78296.1]
GT2 (13): EAG21025_22180 [BEU78905.1]; EAG21025_28020 (WcaA) [BEU79489.1]; EAG21025_27760 [BEU79463.1]; EAG21025_35720 (PgaC) [BEU80259.1]; EAG21025_39990 [BEU80686.1]; EAG21025_15620 (MdoH) [BEU78249.1]; EAG21025_01160 [BEU76803.1]; EAG21025_40140 (ArnC) [BEU80701.1]; EAG21025_01250 [BEU76812.1]; EAG21025_01100 [BEU76797.1]; EAG21025_40520 (BcsA) [BEU80739.1]; EAG21025_27980 (WcaE) [BEU79485.1]; EAG21025_01080 [BEU76795.1]
GT4 (5): EAG21025_27930 (WcaI) [BEU79480.1]; EAG21025_01110 [BEU76798.1]; EAG21025_01240 [BEU76811.1]; EAG21025_01120 [BEU76799.1]; EAG21025_27870 (WcaL) [BEU79474.1]
GT5 (1): EAG21025_39790 (GlgA) [BEU80666.1]
GT9 (3): EAG21025_01180 (RfaC) [BEU76805.1]; EAG21025_01190 (RfaF) [BEU76806.1]; EAG21025_01130 (RfaQ) [BEU76800.1]
GT17 (1): EAG21025_25870 [BEU79274.1]
GT19 (1): EAG21025_07570 (LpxB) [BEU77444.1]
GT20 (1): EAG21025_26490 (OtsA) [BEU79336.1]
GT26 (1): EAG21025_41060 (WecG) [BEU80793.1]
GT28 (1): EAG21025_06700 (MurG) [BEU77357.1]
GT30 (1): EAG21025_01090 (WaaA) [BEU76796.1]
GT35 (2): EAG21025_39720 (MalP) [BEU80659.1]; EAG21025_39780 (GlgP) [BEU80665.1]
GT51 (4): EAG21025_07240 (MrcB) [BEU77411.1]; EAG21025_39510 (MrcA) [BEU80638.1]; EAG21025_37990 (MtgA) [BEU80486.1]; EAG21025_31560 (PbpC) [BEU79843.1]
GT56 (1): EAG21025_41080 [BEU80795.1]
GT83 (1): EAG21025_40110 (ArnT) [BEU80698.1]
GT84+GH189 (1): EAG21025_18490 [BEU78536.1]
GT85 (1): EAG21025_23260 [BEU79013.1]
GT119 (2): EAG21025_11310 (MrdB) [BEU77818.1]; EAG21025_06690 (FtsW) [BEU77356.1]
GT120 (1): EAG21025_41070 (WzyE) [BEU80794.1]
GT121 (1): EAG21025_01150 [BEU76802.1]
GT130 (1): EAG21025_27750 (fragment) [BEU79462.1]
GTnc (1): EAG21025_28000 (WcaC) [BEU79487.1]
CE4 (1): EAG21025_15030 (Puue_1) [BEU78190.1]
CE4+GH153 (1): EAG21025_35710 (PgaB) [BEU80258.1]
CE8 (2): EAG21025_12180 (fragment) [BEU77905.1]; EAG21025_12190 (fragment) [BEU77906.1]
CE9 (2): EAG21025_11540 (Naga_1) [BEU77841.1]; EAG21025_37330 (Naga_2) [BEU80420.1]
CE11 (1): EAG21025_06760 (LpxC) [BEU77363.1]
CEnc (1): EAG21025_17050 (ChbG) [BEU78392.1]
CBM34+GH13 (1): EAG21025_08830 (MalZ) [BEU77570.1]
CBM48+GH13 (4): EAG21025_22060 (TreZ) [BEU78893.1]; EAG21025_39810 (Glgx_2) [BEU80668.1]; EAG21025_39820 (GlgB) [BEU80669.1]; EAG21025_22040 (Glgx_1) [BEU78891.1]
CBM50 (4): EAG21025_26040 (MepM) [BEU79291.1]; EAG21025_34940 (ActS) [BEU80181.1]; EAG21025_36060 (LysM) [BEU80293.1]; EAG21025_33950 (NlpD) [BEU80082.1]